Reactions with no subsystem in Novibacillus thermophilus SG 1
Subsystem of EMBL GEMs Novibacillus thermophilus SG 1, a genome-scale metabolic model of Novibacillus thermophilus SG 1. It holds 19 reactions and 18 genes.

1. Alcohol dehydrogenase (propanol), EC 1.1.1.202
   NAD+ + 1-Propanol ⇌ H+ + NADH + Propanal  (cytosol)
   Genes: WP_077719856.1 or WP_077720543.1

2. Cysteine transaminase irreversible, EC 2.6.1.3
   L-Glutamate + Mercaptopyruvate → 2-Oxoglutarate + L-Cysteine  (cytosol)

3. SCYSSL
   2 Reduced glutathione + S-Sulfo-L-cysteine ⇌ L-Cysteine + Oxidized glutathione + H+ + Sulfite  (cytosol)

4. Biomass reaction
   0.000215957 10-Formyltetrahydrofolate + 0.497466 L-Alanine + 0.000215957 S-Adenosyl-L-methionine + 0.286451 L-Arginine + 0.233442 L-Asparagine + 0.233442 L-Aspartate + 52.4155 ATP + 0.00504062 Calcium + 0.00504062 Chloride + 0.000557809 CoA + 9.68419e-05 Co2+ + 0.129292 CTP + 0.000686609 Cu2+ + 0.0886878 L-Cysteine + 0.0253397 DATP + 0.0261638 DCTP + 0.0261638 DGTP + 0.0253397 DTTP + 0.000215957 FAD + 0.00650293 Fe2+ + 0.00756142 Fe3+ + 0.254849 L-Glutamine + 0.254849 L-Glutamate + 0.59329 Glycine + 0.208303 GTP + 47.0666 H2O + 0.0917461 L-Histidine + 0.281354 L-Isoleucine + 0.189029 Potassium + 0.436303 L-Leucine + 0.332324 L-Lysine + 0.148832 L-Methionine + 0.00840103 Magnesium + 0.000215957 5,10-Methylenetetrahydrofolate + 0.000669178 Mn2+ + 9.68419e-05 Menaquinol 8 + 0.00177318 NAD+ + 0.000432883 NADP+ + 0.179414 L-Phenylalanine + 0.214074 L-Proline + 0.000215957 Pyridoxal 5'-phosphate + 0.000215957 Riboflavin + 0.208977 L-Serine + 0.004201 Sulfate + 0.000215957 5,6,7,8-Tetrahydrofolate + 0.000215957 Thiamine diphosphate + 0.245675 L-Threonine + 0.0550478 L-Tryptophan + 0.133541 L-Tyrosine + 0.0968419 Undecaprenyl-diphospho-N-acetylmuramoyl-(N-acetylglucosamine)-L-ala-D-glu-meso-2,6-diaminopimeloyl-D-ala-D-ala + 0.139553 UTP + 0.409798 L-Valine + 0.000330231 Zinc → 52.2462 ADP + 52.2462 H+ + 52.242 Phosphate + 0.749462 Diphosphate  (cytosol)

5. 3 hydroxyacyl CoA dehydratase  3 hydroxydodecanoyl CoA
   (S)-3-Hydroxydodecanoyl-CoA ⇌ H2O + Trans Dodec 2 enoyl CoA  (cytosol)
   Genes: WP_077718739.1

6. NAD(P)H-flavin oxidoreductase, EC 1.5.1.39
   Reduced FMN + NADP+ → FMN + H+ + NADPH  (cytosol)
   Genes: WP_077720880.1

7. Glutathione peroxidase
   Oxidized glutathione + 2 H2O ⇌ 2 Reduced glutathione + Hydrogen peroxide  (extracellular space)
   Genes: WP_077719491.1

8. 3 hydroxyacyl CoA dehydrogenase  acetoacetyl CoA
   Acetoacetyl-CoA + H+ + NADH ⇌ NAD+ + S 3 Hydroxybutyryl CoA  (cytosol)
   Genes: WP_077719685.1 or WP_077721087.1

9. 3 hydroxyacyl CoA dehydratase  3 hydroxybutanoyl CoA
   S 3 Hydroxybutyryl CoA ⇌ Crotonoyl-CoA + H2O  (cytosol)
   Genes: WP_077718739.1

10. IMP cyclohydrolase, EC 3.5.4.10
   5-Formamido-1-(5-phospho-D-ribosyl)imidazole-4-carboxamide → H2O + IMP  (cytosol)

11. Acetohydroxy acid isomeroreductase, EC 1.1.1.86
   (S)-2-Acetolactate + H+ + NADPH → (R)-2,3-Dihydroxy-3-methylbutanoate + NADP+  (cytosol)
   Genes: WP_077718718.1

12. Methylmalonate semialdehyde dehydrogenase
   CoA + NAD+ + 2R 2 Methyl 3 oxopropanoate → CO2 + NADH + Propanoyl-CoA  (cytosol)
   Genes: WP_077720054.1

13. Nicotinate phosphoribosyltransferase
   Nicotinate D-ribonucleotide + Diphosphate ⇌ H+ + Nicotinate + 5-Phospho-alpha-D-ribose 1-diphosphate  (cytosol)
   Genes: WP_077719064.1

14. NADH oxidase, EC 1.6.3.3
   H+ + NADH + O2 → Hydrogen peroxide + NAD+  (cytosol)
   Genes: WP_077718992.1 and WP_077718993.1

15. Phosphoglycerate kinase
   3-Phospho-D-glyceroyl phosphate + ADP ⇌ 3-Phospho-D-glycerate + ATP  (cytosol)
   Genes: WP_077720890.1

16. Phosphoglycerate mutase, EC 5.4.2.12
   3-Phospho-D-glycerate ⇌ D-Glycerate 2-phosphate  (cytosol)
   Genes: WP_077720022.1 or WP_077720888.1

17. Cystathionine g lyase
   H2O + L Cystathionine → 2-Oxobutanoate + L-Cysteine + Ammonium  (cytosol)
   Genes: WP_077719770.1

18. Cystathionine b lyase
   H2O + L Cystathionine → L-Homocysteine + Ammonium + Pyruvate  (cytosol)
   Genes: WP_077718593.1

19. Cystathionine b synthase
   L-Homocysteine + L-Serine → H2O + L Cystathionine  (cytosol)
   Genes: WP_077719769.1

Genes: WP_077719856.1, WP_077720543.1, WP_077719770.1, WP_077718593.1, WP_077719769.1, WP_077718739.1, WP_077720880.1, WP_077719491.1, WP_077719685.1, WP_077721087.1, WP_077718718.1, WP_077720054.1, WP_077719064.1, WP_077718992.1, WP_077718993.1, WP_077720890.1, WP_077720022.1, WP_077720888.1